Organism: Deinococcus xianganensis. Proteins placed by automatic annotation (unreviewed entries).

Sub-pathway: glutaryl-CoA from L-lysine
Step 6 of 6: dihydrolipoyllysine-residue succinyltransferase (EC 2.3.1.61). Genes: odhB (GLX28_06950, A0A6I4YD23)
  N(6)-[(R)-dihydrolipoyl]-L-lysyl-[protein] + succinyl-CoA = N(6)-[(R)-S(8)-succinyldihydrolipoyl]-L-lysyl-[protein] + CoA [RHEA:15213]

Pathway: L-lysine degradation via saccharopine pathway (amino-acid degradation) in Deinococcus xianganensis.
